Multi-process regulation > phosphatidylinositol and inositol phosphate system > biosynthesis > lyso-phosphatidylinositol acyltransferase (LPIAT)
Miscanthus sinensis, MapMan bin assignment (PLAZA 5.0)

Identifier: 27.5.1.2
Parent bin: Multi-process regulation > phosphatidylinositol and inositol phosphate system > biosynthesis

Genes assigned to this bin (2):
- Misin05G401600
- Misin06G369300
